Mitochondrial unfolded protein response (UPRmt)

Organism: Dictyostelium discoideum
Source: Reactome R-DDI-9841251

Inferred computationally, by protein orthology, from the curated human pathway; names of forms and residue numbers follow that pathway's proteins.

Part of: Cellular responses to stress

PMID: 12198143, 28566324, 24324009, 30049264, 17849004, 28799020, 37286597, 21486948, 11139588, 35908669, 27350246, 38136659, 29165426, 28470001, 27426517, 19652361

Steps, following the curated links (steps without a link are placed after those that make their inputs):

1. Reactive oxygen species oxidize DNAJA1
Equation: ddj1(1-394) + ROS → ddj1(1-394) {L-cysteine sulfenic acid at 149, L-cysteine sulfenic acid at 150}
Takes place in: cytosol
Where:
  ROS = reactive oxygen species
PMID: 37286597
Leads to: step 2

2. Oxidized DNAJA1 binds HSPA1A,B (HSP70) displacing HSF1
Equation: HSF1:HSPA1A,B + ddj1(1-394) {L-cysteine sulfenic acid at 149, L-cysteine sulfenic acid at 150} → HSF1 (DDB_G0281165) + HSPA1A,B:ox-C149,C150-DNAJA1
Takes place in: cytosol
Where:
  HSF1:HSPA1A,B = complex of HSF1 (DDB_G0281165), hspB(2-641)
  HSPA1A,B:ox-C149,C150-DNAJA1 = complex of ddj1(1-394) {L-cysteine sulfenic acid at 149, L-cysteine sulfenic acid at 150}, hspB(2-641)
PMID: 37286597, 8455624
Leads to: step 3

3. HSF1 is activated by phosphorylation, translocation to the nucleus, and trimerization
Equation: 3 HSF1 (DDB_G0281165) [cytosol] + 3 ATP [cytosol] → p-S326-HSF1 trimer [nucleoplasm] + 3 ADP [cytosol]
Where:
  p-S326-HSF1 trimer = complex of 3 p-S326-hC36,103-HSF1 (DDB_G0281165)
  p-S326-hC36,103-HSF1 (DDB_G0281165): with L-cystine (cross-link) at 103, L-cystine (cross-link) at 36, O-phospho-L-serine at 326
PMID: 32302062, 37286597, 12600944, 8455624, 8441385

4. Phosphorylation of AKT1 on serine-473 in response to reactive oxygen species
Equation: Homologues of AKT1 + ATP → Homologues of p-S473-AKT1 + ADP
Takes place in: cytosol
Where:
  Homologues of AKT1 = any of AKT1 (pkbA), AKT1 (DDB_G0288795)
  Homologues of p-S473-AKT1 = any of p-S473-AKT1 (pkbA), p-S473-AKT1 (DDB_G0288795)
  p-S473-AKT1 (pkbA): with O-phospho-L-serine at 473
  p-S473-AKT1 (DDB_G0288795): with O-phospho-L-serine at 473
PMID: 21486948

Members (5): DDB_G0281165, DDB_G0288795, ddj1, hspB, pkbA